Phosphatidylethanolamine biosynthesis in Chitinophaga silvatica

Class: Phospholipid metabolism. Proteins placed by automatic annotation (unreviewed entries).

Sub-pathway: phosphatidylethanolamine from CDP-diacylglycerol
Step 2 of 2: phosphatidylserine decarboxylase (EC 4.1.1.65). Genes: psd (DVR12_10680, A0A3E1YBV8)
  a 1,2-diacyl-sn-glycero-3-phospho-L-serine + H(+) = a 1,2-diacyl-sn-glycero-3-phosphoethanolamine + CO2 [RHEA:20828]
